Organism: Vanilla planifolia
Source: MapMan bin assignment (PLAZA 5.0)

Phytoene synthase (3):
HPP92_005452, HPP92_009060, HPP92_009073

Phytoene desaturase (1):
HPP92_016649

Zeta-carotene isomerase (1):
HPP92_024552

Zeta-carotene desaturase (1):
HPP92_015926

Lycopene beta cyclase (1):
HPP92_026135

Isomerase (1):
HPP92_002245

MapMan bin: Secondary metabolism > terpenoids > carotenoid biosynthesis > carotenes
Identifier: 9.1.6.1
Parent bin: Secondary metabolism > terpenoids > carotenoid biosynthesis
Child terms with annotated genes: Secondary metabolism > terpenoids > carotenoid biosynthesis > carotenes > phytoene synthase (PSY) (3); Secondary metabolism > terpenoids > carotenoid biosynthesis > carotenes > phytoene desaturase (PDS) (1); Secondary metabolism > terpenoids > carotenoid biosynthesis > carotenes > zeta-carotene isomerase (Z-ISO) (1); Secondary metabolism > terpenoids > carotenoid biosynthesis > carotenes > zeta-carotene desaturase (ZDS) (1); Secondary metabolism > terpenoids > carotenoid biosynthesis > carotenes > lycopene beta cyclase (LCY-b) (1); Secondary metabolism > terpenoids > carotenoid biosynthesis > carotenes > carotenoid isomerase (CrtISO) (1)
